CTP biosynthesis via de novo pathway in Halococcoides cellulosivorans

Class: Pyrimidine metabolism. Proteins placed by automatic annotation (unreviewed entries).

Sub-pathway: UDP from UMP (UMPK route)
Step 1 of 1: UMP kinase (EC 2.7.4.22). Genes: pyrH (HARCEL1_08545, A0A2R4X1V0)
  UMP + ATP = UDP + ADP [RHEA:24400]

Sub-pathway: CTP from UDP
Step 2 of 2: CTP synthase (glutamine hydrolyzing) (EC 6.3.4.2). Genes: pyrG (HARCEL1_05845, A0A2R4X0E8)
  UTP + L-glutamine + ATP + H2O = CTP + L-glutamate + ADP + phosphate + 2 H(+) [RHEA:26426]
  UTP + NH4(+) + ATP = CTP + ADP + phosphate + 2 H(+) [RHEA:16597]
  L-glutamine + H2O = L-glutamate + NH4(+) [RHEA:15889]
